Coenzyme A biosynthesis in Neisseria iguanae

Class: Cofactor biosynthesis. Proteins placed by automatic annotation (unreviewed entries).

Sub-pathway: CoA from (R)-pantothenate
Step 1 of 5: pantothenate kinase (EC 2.7.1.33); biotin--[biotin carboxyl-carrier protein] ligase (EC 6.3.4.15). Genes: coaX (C7N83_00835, A0A2P7U309)
  (R)-pantothenate + ATP = (R)-4'-phosphopantothenate + ADP + H(+) [RHEA:16373]
  biotin + L-lysyl-[protein] + ATP = N(6)-biotinyl-L-lysyl-[protein] + AMP + diphosphate + H(+) [RHEA:11756]
Step 3 of 5: phosphopantothenoylcysteine decarboxylase (EC 4.1.1.36); phosphopantothenate--cysteine ligase (CTP) (EC 6.3.2.5). Genes: coaBC (C7N83_13730, A0A2P7TWW7)
  N-[(R)-4-phosphopantothenoyl]-L-cysteine + H(+) = (R)-4'-phosphopantetheine + CO2 [RHEA:16793]
  (R)-4'-phosphopantothenate + L-cysteine + CTP = N-[(R)-4-phosphopantothenoyl]-L-cysteine + CMP + diphosphate + H(+) [RHEA:19397]
Step 4 of 5: pantetheine-phosphate adenylyltransferase (EC 2.7.7.3). Genes: coaD (C7N83_11995, A0A2P7TXT7)
  (R)-4'-phosphopantetheine + ATP + H(+) = 3'-dephospho-CoA + diphosphate [RHEA:19801]
Step 5 of 5: dephospho-CoA kinase (EC 2.7.1.24). Genes: coaE (C7N83_11360, A0A2P7TY12)
  3'-dephospho-CoA + ATP = ADP + CoA + H(+) [RHEA:18245]
